L-tryptophan biosynthesis in Marinirhabdus gelatinilytica

Class: Amino-acid biosynthesis. Proteins placed by automatic annotation (unreviewed entries).

Sub-pathway: L-tryptophan from chorismate
Step 2 of 5: anthranilate phosphoribosyltransferase (EC 2.4.2.18). Genes: trpD (C8D94_10864, A0A370Q4K8)
  N-(5-phospho-beta-D-ribosyl)anthranilate + diphosphate = 5-phospho-alpha-D-ribose 1-diphosphate + anthranilate [RHEA:11768]
Step 3 of 5: phosphoribosylanthranilate isomerase (EC 5.3.1.24). Genes: trpF (C8D94_10866, A0A370Q4G9)
  N-(5-phospho-beta-D-ribosyl)anthranilate = 1-(2-carboxyphenylamino)-1-deoxy-D-ribulose 5-phosphate [RHEA:21540]
Step 4 of 5: indole-3-glycerol-phosphate synthase (EC 4.1.1.48). Genes: trpC (C8D94_10865, A0A370Q4I0)
  1-(2-carboxyphenylamino)-1-deoxy-D-ribulose 5-phosphate + H(+) = (1S,2R)-1-C-(indol-3-yl)glycerol 3-phosphate + CO2 + H2O [RHEA:23476]
Step 5 of 5: tryptophan synthase (EC 4.2.1.20). Genes: trpA (C8D94_10868, A0A370Q4H5), trpB (C8D94_10867, A0A370Q4J3)
  (1S,2R)-1-C-(indol-3-yl)glycerol 3-phosphate + L-serine = D-glyceraldehyde 3-phosphate + L-tryptophan + H2O [RHEA:10532]
